Organism: Luteimicrobium subarcticum. Proteins placed by automatic annotation (unreviewed entries).

Member: glucose-1-phosphate adenylyltransferase (EC 2.7.7.27). Genes: glgC (CLV34_0013, A0A2M8WWE5)
  alpha-D-glucose 1-phosphate + ATP + H(+) = ADP-alpha-D-glucose + diphosphate [RHEA:12120]
Other members. Genes: glgB (CLV34_3218, A0A2M8W1F2)

Pathway: glycogen biosynthesis (glycan biosynthesis) in Luteimicrobium subarcticum.
